Biotin biosynthesis in Intrasporangium calvum DSM 43043

Class: Cofactor biosynthesis. Proteins placed by automatic annotation (unreviewed entries).

Sub-pathway: 7,8-diaminononanoate from 8-amino-7-oxononanoate (SAM route)
Step 1 of 1: adenosylmethionine--8-amino-7-oxononanoate transaminase (EC 2.6.1.62). Genes: bioA (Intca_2345, E6SFS3)
  (8S)-8-amino-7-oxononanoate + S-adenosyl-L-methionine = S-adenosyl-4-methylsulfanyl-2-oxobutanoate + (7R,8S)-7,8-diammoniononanoate [RHEA:16861]

Sub-pathway: biotin from 7,8-diaminononanoate
Step 2 of 2: biotin synthase (EC 2.8.1.6). Genes: bioB (Intca_2344, E6SFS2)
  (4R,5S)-dethiobiotin + (sulfur carrier)-SH + 2 reduced [2Fe-2S]-[ferredoxin] + 2 S-adenosyl-L-methionine = (sulfur carrier)-H + biotin + 2 5'-deoxyadenosine + 2 L-methionine + 2 oxidized [2Fe-2S]-[ferredoxin] [RHEA:22060]

Not placed at a step:
Member: 8-amino-7-oxononanoate synthase (EC 2.3.1.47); dethiobiotin synthase (EC 6.3.3.3). Genes: bioD (Intca_2346, E6SFS4)
  6-carboxyhexanoyl-[ACP] + L-alanine + H(+) = (8S)-8-amino-7-oxononanoate + holo-[ACP] + CO2 [RHEA:42288]
  (7R,8S)-7,8-diammoniononanoate + CO2 + ATP = (4R,5S)-dethiobiotin + ADP + phosphate + 3 H(+) [RHEA:15805]
